Peptidoglycan biosynthesis in Gottschalkia purinilytica

Class: Cell wall biogenesis. Proteins placed by automatic annotation (unreviewed entries).

Member: D-alanine--D-alanine ligase (EC 6.3.2.4). Genes: ddlA (CLPU_1c02780, A0A0L0WF53)
  2 D-alanine + ATP = D-alanyl-D-alanine + ADP + phosphate + H(+) [RHEA:11224]
Member: UDP-N-acetylmuramate dehydrogenase (EC 1.3.1.98). Genes: murB (CLPU_4c01940, A0A0L0WCF4)
  UDP-N-acetyl-alpha-D-muramate + NADP(+) = UDP-N-acetyl-3-O-(1-carboxyvinyl)-alpha-D-glucosamine + NADPH + H(+) [RHEA:12248]
Member: glutamate racemase (EC 5.1.1.3). Genes: murI (CLPU_2c02260, A0A0L0WE79)
  L-glutamate = D-glutamate [RHEA:12813]
Member: UDP-N-acetylmuramoyl-L-alanine--D-glutamate ligase (EC 6.3.2.9). Genes: murD (CLPU_1c00880, A0A0L0WEL8)
  UDP-N-acetyl-alpha-D-muramoyl-L-alanine + D-glutamate + ATP = UDP-N-acetyl-alpha-D-muramoyl-L-alanyl-D-glutamate + ADP + phosphate + H(+) [RHEA:16429]
Member: UDP-N-acetylglucosamine 1-carboxyvinyltransferase (EC 2.5.1.7). Genes: murA2 (CLPU_14c00100, A0A0L0W824), murA2 (CLPU_2c01610, A0A0L0WE06), murA2 (CLPU_1c00850, A0A0L0WEQ9)
  phosphoenolpyruvate + UDP-N-acetyl-alpha-D-glucosamine = UDP-N-acetyl-3-O-(1-carboxyvinyl)-alpha-D-glucosamine + phosphate [RHEA:18681]
Member: UDP-N-acetylmuramate--L-alanine ligase (EC 6.3.2.8). Genes: murC (CLPU_12c00720, A0A0L0W8C5)
  UDP-N-acetyl-alpha-D-muramate + L-alanine + ATP = UDP-N-acetyl-alpha-D-muramoyl-L-alanine + ADP + phosphate + H(+) [RHEA:23372]
Member: UDP-N-acetylmuramoyl-L-alanyl-D-glutamate--2,6-diaminopimelate ligase (EC 6.3.2.13). Genes: murE (CLPU_1c00900, A0A0L0WER1)
  UDP-N-acetyl-alpha-D-muramoyl-L-alanyl-D-glutamate + meso-2,6-diaminopimelate + ATP = UDP-N-acetyl-alpha-D-muramoyl-L-alanyl-gamma-D-glutamyl-meso-2,6-diaminopimelate + ADP + phosphate + H(+) [RHEA:23676]
Member: peptidoglycan glycosyltransferase (EC 2.4.99.28). Genes: mrdB (CLPU_1c03160, A0A0L0WFE2), spoVE1 (CLPU_1c03150, A0A0L0WFF2)
  [GlcNAc-(1->4)-Mur2Ac(oyl-L-Ala-gamma-D-Glu-L-Lys-D-Ala-D-Ala)](n)-di-trans,octa-cis-undecaprenyl diphosphate + beta-D-GlcNAc-(1->4)-Mur2Ac(oyl-L-Ala-gamma-D-Glu-L-Lys-D-Ala-D-Ala)-di-trans,octa-cis-undecaprenyl diphosphate = [GlcNAc-(1->4)-Mur2Ac(oyl-L-Ala-gamma-D-Glu-L-Lys-D-Ala-D-Ala)](n+1)-di-trans,octa-cis-undecaprenyl diphosphate + di-trans,octa-cis-undecaprenyl diphosphate + H(+) [RHEA:23708]
Member: phospho-N-acetylmuramoyl-pentapeptide-transferase (EC 2.7.8.13). Genes: mraY (CLPU_1c00890, A0A0L0WEN2)
  UDP-N-acetyl-alpha-D-muramoyl-L-alanyl-gamma-D-glutamyl-meso-2,6-diaminopimeloyl-D-alanyl-D-alanine + di-trans,octa-cis-undecaprenyl phosphate = di-trans,octa-cis-undecaprenyl diphospho-N-acetyl-alpha-D-muramoyl-L-alanyl-D-glutamyl-meso-2,6-diaminopimeloyl-D-alanyl-D-alanine + UMP [RHEA:28386]
Member: undecaprenyldiphospho-muramoylpentapeptide beta-N-acetylglucosaminyltransferase (EC 2.4.1.227). Genes: murG (CLPU_1c00860, A0A0L0WEQ3)
  di-trans,octa-cis-undecaprenyl diphospho-N-acetyl-alpha-D-muramoyl-L-alanyl-D-glutamyl-meso-2,6-diaminopimeloyl-D-alanyl-D-alanine + UDP-N-acetyl-alpha-D-glucosamine = di-trans,octa-cis-undecaprenyl diphospho-[N-acetyl-alpha-D-glucosaminyl-(1->4)]-N-acetyl-alpha-D-muramoyl-L-alanyl-D-glutamyl-meso-2,6-diaminopimeloyl-D-alanyl-D-alanine + UDP + H(+) [RHEA:31227]
Other members. Genes: CLPU_21c00400 (A0A0L0W6X5), dacB (CLPU_17c00580, A0A0L0W7B0), dacF (CLPU_17c00520, A0A0L0W7J2), dacF1 (CLPU_15c00720, A0A0L0W812), CLPU_10c01330 (A0A0L0W946), dacB (CLPU_3c02080, A0A0L0WD73), amj (CLPU_1c00650, A0A0L0WEP8)
